Glycine biosynthesis in Bizionia paragorgiae

Class: Amino-acid biosynthesis. Proteins placed by automatic annotation (unreviewed entries).

Sub-pathway: glycine from L-serine
Step 1 of 1: glycine hydroxymethyltransferase (EC 2.1.2.1). Genes: glyA (SAMN04487990_106175, A0A1H3YF84)
  (6R)-5,10-methylene-5,6,7,8-tetrahydrofolate + glycine + H2O = (6S)-5,6,7,8-tetrahydrofolate + L-serine [RHEA:15481]
